Reactions with no subsystem in Xanthomonas massiliensis CSUR P2129
Subsystem of AGORA2 Xanthomonas massiliensis CSUR P2129, a genome-scale metabolic model of Xanthomonas massiliensis CSUR P2129, version 2.01. It holds 11 reactions and 4 genes.

1. arsenate reductase (ASR), EC 1.20.4.1
   arsenate + 2 Reduced glutathione → arsenite + Oxidized glutathione + Water  (cytosol)
   Genes: BN3794_RS13205

2. ATP synthase (four protons for one ATP), periplasmatic (ATPS4rpp), EC 3.6.3.14
   ADP [cytosol] + 4 proton [periplasm] + hydrogenphosphate [cytosol] ⇌ ATP [cytosol] + Water [cytosol] + 3 proton [cytosol]

3. ferredoxin oxidoreductase (FRDOr), EC 1.18.1.2
   Reduced ferredoxin + Nicotinamide adenine dinucleotide phosphate ⇌ Oxidized ferredoxin + proton + Nicotinamide adenine dinucleotide phosphate - reduced  (cytosol)
   Genes: BN3794_RS09460
   MetaNetX MNXR2293

4. hydrogenase (ubiquinone-8: 2 protons), periplasmatic (HYD1pp)
   Hydrogen [cytosol] + 2 proton [cytosol] + Ubiquinone-8 [cytosol] → 2 proton [periplasm] + Ubiquinol-8 [cytosol]

5. NADH dehydrogenase (menaquinone-8 & 0 protons) (NADH10), EC 1.6.5.3
   proton + Menaquinone 8 + Nicotinamide adenine dinucleotide - reduced → Menaquinol 8 + Nicotinamide adenine dinucleotide  (cytosol)
   Genes: BN3794_RS01635
   MetaNetX MNXR83428

6. NADH dehydrogenase (ubiquinone-8 ) (NADH5), EC 1.6.5.3
   proton + Nicotinamide adenine dinucleotide - reduced + Ubiquinone-8 → Nicotinamide adenine dinucleotide + Ubiquinol-8  (cytosol)
   Genes: BN3794_RS01635
   MetaNetX MNXR83430

7. NADH dehydrogenase (ubiquinone-8 & 3.5 protons), periplasmatic (NADH6pp)
   4.5 proton [cytosol] + Nicotinamide adenine dinucleotide - reduced [cytosol] + Ubiquinone-8 [cytosol] → 3.5 proton [periplasm] + Nicotinamide adenine dinucleotide [cytosol] + Ubiquinol-8 [cytosol]

8. NADH dehydrogenase (demethylmenaquinone-8 & 0 protons) (NADH9), EC 1.6.5.3
   2-Demethylmenaquinone 8 + proton + Nicotinamide adenine dinucleotide - reduced → 2-Demethylmenaquinol 8 + Nicotinamide adenine dinucleotide  (cytosol)
   Genes: BN3794_RS01635
   MetaNetX MNXR26765

9. polyphosphate kinase (PPK2)
   ATP + Diphosphate → ADP + triphosphate(5-)  (cytosol)
   Genes: BN3794_RS11945

10. polyphosphate kinase (PPKr)
   ATP + hydrogenphosphate ⇌ ADP + Diphosphate  (cytosol)
   Genes: BN3794_RS11945

11. bio1
   0.0071953 10-Formyltetrahydrofolate + 0.0071953 2-Demethylmenaquinone 8 + 0.0071953 5-Methyltetrahydrofolate + 0.0071953 acyl carrier protein + 0.0030956 Peptidoglycan polymer (n subunits) + 0.0071953 Adenosylcobalamin + 0.26756 L-alanine + 0.0071953 S-Adenosyl-L-methionine + 0.1934 L-arginine + 0.14833 L-asparagine + 0.14833 L-aspartate + 41.2914 ATP + 0.0071953 Biotin + 0.0071953 calcium(2+) + 0.0071953 Chloride + 0.025117 cardiolipin (tetraoctadecanoyl, n-C18:0) + 0.0071953 Coenzyme A + 0.0071953 Co2+ + 0.025039 core oligosaccharide lipid A + 0.026124 CTP + 0.0071953 Cu2+ + 0.056954 L-cysteine + 0.007926 dATP + 0.018942 dCTP + 0.018942 dGTP + DNA replication + 0.02504 dTDP-L-rhamnose + 0.007926 dTTP + 0.0071953 Flavin adenine dinucleotide oxidized + 0.0071953 Fe2+ + 0.0071953 Fe3+ + 0.0071953 FMN + 0.261 L-glutamine + 0.261 L-glutamate + 0.40933 Glycine + 0.0071953 Reduced glutathione + 0.042403 GTP + 41.257 proton + 0.081948 L-histidine + 0.27043 L-isoleucine + 0.0071953 potassium + 0.02504 KDO(2)-lipid IV(A) with laurate + 0.34746 L-leucine + 0.3237 L-lysine + 0.1135 L-methionine + 0.0071953 magnesium + 0.0071953 Mn2+ + 0.0071953 Menaquinone 8 + 0.0071953 Nicotinamide adenine dinucleotide + 0.0071953 Nicotinamide adenine dinucleotide phosphate + 0.025117 phosphatidylethanolamine (dioctadecanoyl, n-C18:0) + 0.025117 Phosphatidylglycerol (dioctadecanoyl, n-C18:0) + 0.17619 L-phenylalanine + 0.0071953 Protoheme + 0.16103 L-proline + Protein biosynthesis + 0.0071953 Putrescine + 0.0071953 Pyridoxal 5-phosphate + 0.0071953 Ubiquinone-8 + 0.0071953 Riboflavin + RNA transcription + 0.21675 L-serine + 0.0071953 Siroheme + 0.0071953 sulfate + 0.0071953 Spermidine + 0.0071953 5,6,7,8-Tetrahydrofolate + 0.0071953 Thiamine diphosphate + 0.18684 L-threonine + 0.054496 L-tryptophan + 0.11104 L-tyrosine + 0.0071953 UDP-N-acetyl-alpha-D-glucosamine(2-) + 0.0030956 Undecaprenyl diphosphate + 0.028225 UTP + 0.30772 L-valine + 0.0071953 Zinc → 0.012382 Peptidoglycan polymer (n-1 subunits) + 41.257 ADP + 0.0071953 apoprotein + Produced biomass + 0.0071953 Cobinamide + 0.0071953 5,6-Dimethylbenzimidazole + 45.354 Water + 41.2498 hydrogenphosphate + 0.18488 Diphosphate  (cytosol)

Genes: BN3794_RS13205, BN3794_RS09460, BN3794_RS01635, BN3794_RS11945